XMP biosynthesis via de novo pathway in Candidatus Erwinia haradaeae

Class: Purine metabolism. Proteins placed by automatic annotation (unreviewed entries).

Sub-pathway: XMP from IMP
Step 1 of 1: IMP dehydrogenase (EC 1.1.1.205). Genes: guaB (ERCIPSTX3056_126, A0A451DJ25)
  IMP + NAD(+) + H2O = XMP + NADH + H(+) [RHEA:11708]
